A KEGG organism pathway
Organism: Chlamydia caviae (Prokaryotes > Bacteria > Chlamydiota > Chlamydia)
Genes are placed on KEGG's reference pathway by orthology. The organism may not use every step.

[Reaction sequence 1]
Step 1: Acetyl-[acyl-carrier protein] + Malonyl-[acyl-carrier protein] => Acetoacetyl-[acp]. Acetyl-[acyl-carrier protein] + Malonyl-[acyl-carrier protein] <=> Acetoacetyl-[acp] + CO2 + Acyl-carrier protein (R04355, EC 2.3.1.179). Catalysed by 3-oxoacyl-[acyl-carrier-protein] synthase II: fabF (CCA_00853).
Step 2: Acetoacetyl-[acp] <=> (3R)-3-Hydroxybutanoyl-[acyl-carrier protein]. (3R)-3-Hydroxybutanoyl-[acyl-carrier protein] + NADP+ <=> Acetoacetyl-[acp] + NADPH + H+ (R04533, EC 1.1.1.100). Catalysed by 3-oxoacyl-[acyl-carrier protein] reductase: fabG (CCA_00486), CCA_00719.
Step 3: (3R)-3-Hydroxybutanoyl-[acyl-carrier protein] <=> But-2-enoyl-[acyl-carrier protein]. (3R)-3-Hydroxybutanoyl-[acyl-carrier protein] <=> But-2-enoyl-[acyl-carrier protein] + H2O (R04428, EC 4.2.1.59). Catalysed by 3-hydroxyacyl-[acyl-carrier-protein] dehydratase: fabZ (CCA_00089).
Step 4: But-2-enoyl-[acyl-carrier protein] <=> Butyryl-[acp]. Butyryl-[acp] + NAD+ <=> But-2-enoyl-[acyl-carrier protein] + NADH + H+ (R04429, EC 1.3.1.9). Catalysed by enoyl-[acyl-carrier protein] reductase I: fabI (CCA_00388). Alternatively: Butyryl-[acp] + NADP+ <=> But-2-enoyl-[acyl-carrier protein] + NADPH + H+ (R04430, EC 1.3.1.10). Catalysed by enoyl-[acyl-carrier protein] reductase I: fabI.
Step 5: Butyryl-[acp] + Malonyl-[acyl-carrier protein] => 3-Oxohexanoyl-[acp]. Butyryl-[acp] + Malonyl-[acyl-carrier protein] <=> 3-Oxohexanoyl-[acp] + CO2 + Acyl-carrier protein (R04952, EC 2.3.1.179). Catalysed by 3-oxoacyl-[acyl-carrier-protein] synthase II: fabF.
Step 6: 3-Oxohexanoyl-[acp] <=> (3R)-3-Hydroxyhexanoyl-[acyl-carrier protein]. (3R)-3-Hydroxyhexanoyl-[acyl-carrier protein] + NADP+ <=> 3-Oxohexanoyl-[acp] + NADPH + H+ (R04953, EC 1.1.1.100). Catalysed by 3-oxoacyl-[acyl-carrier protein] reductase: fabG, CCA_00719.
Step 7: (3R)-3-Hydroxyhexanoyl-[acyl-carrier protein] <=> trans-Hex-2-enoyl-[acp]. (3R)-3-Hydroxyhexanoyl-[acyl-carrier protein] <=> trans-Hex-2-enoyl-[acp] + H2O (R04954, EC 4.2.1.59). Catalysed by 3-hydroxyacyl-[acyl-carrier-protein] dehydratase: fabZ.
Step 8: trans-Hex-2-enoyl-[acp] <=> Hexanoyl-[acp]. Hexanoyl-[acp] + NAD+ <=> trans-Hex-2-enoyl-[acp] + NADH + H+ (R04955, EC 1.3.1.9). Catalysed by enoyl-[acyl-carrier protein] reductase I: fabI. Alternatively: Hexanoyl-[acp] + NADP+ <=> trans-Hex-2-enoyl-[acp] + NADPH + H+ (R04956, EC 1.3.1.10). Catalysed by enoyl-[acyl-carrier protein] reductase I: fabI.
Step 9: Hexanoyl-[acp] + Malonyl-[acyl-carrier protein] => 3-Oxooctanoyl-[acp]. Hexanoyl-[acp] + Malonyl-[acyl-carrier protein] <=> 3-Oxooctanoyl-[acp] + CO2 + Acyl-carrier protein (R04957, EC 2.3.1.179). Catalysed by 3-oxoacyl-[acyl-carrier-protein] synthase II: fabF.
Step 10: 3-Oxooctanoyl-[acp] <=> (3R)-3-Hydroxyoctanoyl-[acyl-carrier protein]. (3R)-3-Hydroxyoctanoyl-[acyl-carrier protein] + NADP+ <=> 3-Oxooctanoyl-[acp] + NADPH + H+ (R04536, EC 1.1.1.100). Catalysed by 3-oxoacyl-[acyl-carrier protein] reductase: fabG, CCA_00719.
Step 11: (3R)-3-Hydroxyoctanoyl-[acyl-carrier protein] <=> trans-Oct-2-enoyl-[acp]. (3R)-3-Hydroxyoctanoyl-[acyl-carrier protein] <=> trans-Oct-2-enoyl-[acp] + H2O (R04537, EC 4.2.1.59). Catalysed by 3-hydroxyacyl-[acyl-carrier-protein] dehydratase: fabZ.
Step 12: trans-Oct-2-enoyl-[acp] <=> Octanoyl-[acp]. Octanoyl-[acp] + NAD+ <=> trans-Oct-2-enoyl-[acp] + NADH + H+ (R04958, EC 1.3.1.9). Catalysed by enoyl-[acyl-carrier protein] reductase I: fabI. Alternatively: Octanoyl-[acp] + NADP+ <=> trans-Oct-2-enoyl-[acp] + NADPH + H+ (R04959, EC 1.3.1.10). Catalysed by enoyl-[acyl-carrier protein] reductase I: fabI.
Step 13: Octanoyl-[acp] + Malonyl-[acyl-carrier protein] => 3-Oxodecanoyl-[acp]. Octanoyl-[acp] + Malonyl-[acyl-carrier protein] <=> 3-Oxodecanoyl-[acp] + CO2 + Acyl-carrier protein (R04960, EC 2.3.1.179). Catalysed by 3-oxoacyl-[acyl-carrier-protein] synthase II: fabF.
Step 14: 3-Oxodecanoyl-[acp] <=> (3R)-3-Hydroxydecanoyl-[acyl-carrier protein]. (3R)-3-Hydroxydecanoyl-[acyl-carrier protein] + NADP+ <=> 3-Oxodecanoyl-[acp] + NADPH (R04534, EC 1.1.1.100). Catalysed by 3-oxoacyl-[acyl-carrier protein] reductase: fabG, CCA_00719.
Step 15: (3R)-3-Hydroxydecanoyl-[acyl-carrier protein] <=> trans-Dec-2-enoyl-[acp]. (3R)-3-Hydroxydecanoyl-[acyl-carrier protein] <=> trans-Dec-2-enoyl-[acp] + H2O (R04535, EC 4.2.1.59). Catalysed by 3-hydroxyacyl-[acyl-carrier-protein] dehydratase: fabZ.
Step 16: trans-Dec-2-enoyl-[acp] <=> Decanoyl-[acp]. Decanoyl-[acp] + NAD+ <=> trans-Dec-2-enoyl-[acp] + NADH + H+ (R04961, EC 1.3.1.9). Catalysed by enoyl-[acyl-carrier protein] reductase I: fabI. Alternatively: Decanoyl-[acp] + NADP+ <=> trans-Dec-2-enoyl-[acp] + NADPH + H+ (R04962, EC 1.3.1.10). Catalysed by enoyl-[acyl-carrier protein] reductase I: fabI.
Step 17: Decanoyl-[acp] + Malonyl-[acyl-carrier protein] => 3-Oxododecanoyl-[acp]. Decanoyl-[acp] + Malonyl-[acyl-carrier protein] <=> 3-Oxododecanoyl-[acp] + CO2 + Acyl-carrier protein (R04963, EC 2.3.1.179). Catalysed by 3-oxoacyl-[acyl-carrier-protein] synthase II: fabF.
Step 18: 3-Oxododecanoyl-[acp] <=> (3R)-3-Hydroxydodecanoyl-[acyl-carrier protein]. (3R)-3-Hydroxydodecanoyl-[acyl-carrier protein] + NADP+ <=> 3-Oxododecanoyl-[acp] + NADPH + H+ (R04964, EC 1.1.1.100). Catalysed by 3-oxoacyl-[acyl-carrier protein] reductase: fabG, CCA_00719.
Step 19: (3R)-3-Hydroxydodecanoyl-[acyl-carrier protein] <=> trans-Dodec-2-enoyl-[acp]. (3R)-3-Hydroxydodecanoyl-[acyl-carrier protein] <=> trans-Dodec-2-enoyl-[acp] + H2O (R04965, EC 4.2.1.59). Catalysed by 3-hydroxyacyl-[acyl-carrier-protein] dehydratase: fabZ.
Step 20: trans-Dodec-2-enoyl-[acp] <=> Dodecanoyl-[acyl-carrier protein]. Dodecanoyl-[acyl-carrier protein] + NAD+ <=> trans-Dodec-2-enoyl-[acp] + NADH + H+ (R04724, EC 1.3.1.9). Catalysed by enoyl-[acyl-carrier protein] reductase I: fabI. Alternatively: Dodecanoyl-[acyl-carrier protein] + NADP+ <=> trans-Dodec-2-enoyl-[acp] + NADPH + H+ (R04725, EC 1.3.1.10). Catalysed by enoyl-[acyl-carrier protein] reductase I: fabI.
Step 21: Dodecanoyl-[acyl-carrier protein] + Malonyl-[acyl-carrier protein] => 3-Oxotetradecanoyl-[acp]. Dodecanoyl-[acyl-carrier protein] + Malonyl-[acyl-carrier protein] <=> 3-Oxotetradecanoyl-[acp] + CO2 + Acyl-carrier protein (R04726, EC 2.3.1.179). Catalysed by 3-oxoacyl-[acyl-carrier-protein] synthase II: fabF.
Step 22: 3-Oxotetradecanoyl-[acp] <=> (3R)-3-Hydroxytetradecanoyl-[acyl-carrier protein]. (3R)-3-Hydroxytetradecanoyl-[acyl-carrier protein] + NADP+ <=> 3-Oxotetradecanoyl-[acp] + NADPH + H+ (R04566, EC 1.1.1.100). Catalysed by 3-oxoacyl-[acyl-carrier protein] reductase: fabG, CCA_00719.
Step 23: (3R)-3-Hydroxytetradecanoyl-[acyl-carrier protein] <=> trans-Tetradec-2-enoyl-[acp]. (3R)-3-Hydroxytetradecanoyl-[acyl-carrier protein] <=> trans-Tetradec-2-enoyl-[acp] + H2O (R04568, EC 4.2.1.59). Catalysed by 3-hydroxyacyl-[acyl-carrier-protein] dehydratase: fabZ.
Step 24: trans-Tetradec-2-enoyl-[acp] <=> Tetradecanoyl-[acp]. Tetradecanoyl-[acp] + NAD+ <=> trans-Tetradec-2-enoyl-[acp] + NADH + H+ (R04966, EC 1.3.1.9). Catalysed by enoyl-[acyl-carrier protein] reductase I: fabI. Alternatively: Tetradecanoyl-[acp] + NADP+ <=> trans-Tetradec-2-enoyl-[acp] + NADPH + H+ (R04967, EC 1.3.1.10). Catalysed by enoyl-[acyl-carrier protein] reductase I: fabI.
Step 25: Tetradecanoyl-[acp] + Malonyl-[acyl-carrier protein] => 3-Oxohexadecanoyl-[acp]. Tetradecanoyl-[acp] + Malonyl-[acyl-carrier protein] <=> 3-Oxohexadecanoyl-[acp] + CO2 + Acyl-carrier protein (R04968, EC 2.3.1.179). Catalysed by 3-oxoacyl-[acyl-carrier-protein] synthase II: fabF.
Step 26: 3-Oxohexadecanoyl-[acp] <=> (3R)-3-Hydroxypalmitoyl-[acyl-carrier protein]. (3R)-3-Hydroxypalmitoyl-[acyl-carrier protein] + NADP+ <=> 3-Oxohexadecanoyl-[acp] + NADPH + H+ (R04543, EC 1.1.1.100). Catalysed by 3-oxoacyl-[acyl-carrier protein] reductase: fabG, CCA_00719.
Step 27: (3R)-3-Hydroxypalmitoyl-[acyl-carrier protein] <=> trans-Hexadec-2-enoyl-[acp]. (3R)-3-Hydroxypalmitoyl-[acyl-carrier protein] <=> trans-Hexadec-2-enoyl-[acp] + H2O (R04544, EC 4.2.1.59). Catalysed by 3-hydroxyacyl-[acyl-carrier-protein] dehydratase: fabZ.
Step 28: trans-Hexadec-2-enoyl-[acp] <=> Hexadecanoyl-[acp]. Hexadecanoyl-[acp] + NAD+ <=> trans-Hexadec-2-enoyl-[acp] + NADH + H+ (R04969, EC 1.3.1.9). Catalysed by enoyl-[acyl-carrier protein] reductase I: fabI. Alternatively: Hexadecanoyl-[acp] + NADP+ <=> trans-Hexadec-2-enoyl-[acp] + NADPH + H+ (R04970, EC 1.3.1.10). Catalysed by enoyl-[acyl-carrier protein] reductase I: fabI.

[Reaction sequence 2 (genes listed for only part of it)]
Step 1: Acetyl-CoA <=> Malonyl-CoA. ATP + Acetyl-CoA + HCO3- <=> ADP + Orthophosphate + Malonyl-CoA (R00742, EC 6.4.1.2). Catalysed by acetyl-CoA carboxylase, biotin carboxylase subunit: accC (CCA_00554); acetyl-CoA carboxylase carboxyl transferase subunit alpha: accA (CCA_00380); acetyl-CoA carboxylase carboxyl transferase subunit beta: accD (CCA_00346); acetyl-CoA carboxylase biotin carboxyl carrier protein: accB (CCA_00553).
Step 2: Malonyl-CoA => Malonyl-[acyl-carrier protein]. Malonyl-CoA + Acyl-carrier protein <=> CoA + Malonyl-[acyl-carrier protein] (R01626, EC 2.3.1.39). Catalysed by [acyl-carrier-protein] S-malonyltransferase: fabD (CCA_00485).
Step 3: From the substrate of step 1: Acetyl-CoA => Acetyl-[acyl-carrier protein]. Reaction R01624. No gene is listed for this step.
Step 4: Acetyl-[acyl-carrier protein] + Malonyl-[acyl-carrier protein] => Acetoacetyl-[acp]. Reaction R04355 (fabF), as in step 1 of reaction sequence 1.
Alternative to steps 3-4: Acetyl-CoA + Malonyl-[acyl-carrier protein] => Acetoacetyl-[acp]. Acetyl-CoA + Malonyl-[acyl-carrier protein] <=> Acetoacetyl-[acp] + CoA + CO2 (R10707, EC 2.3.1.180). Catalysed by 3-oxoacyl-[acyl-carrier-protein] synthase III: fabH (CCA_00484).

[Further reactions]
Acyl-[acyl-carrier protein] + Malonyl-[acyl-carrier protein] => 3-Oxoacyl-[acyl-carrier protein]. Acyl-[acyl-carrier protein] + Malonyl-[acyl-carrier protein] <=> 3-Oxoacyl-[acyl-carrier protein] + CO2 + Acyl-carrier protein (R02768, EC 2.3.1.179). Catalysed by 3-oxoacyl-[acyl-carrier-protein] synthase II: fabF.
3-Oxoacyl-[acyl-carrier protein] <=> (3R)-3-Hydroxyacyl-[acyl-carrier protein]. (3R)-3-Hydroxyacyl-[acyl-carrier protein] + NADP+ <=> 3-Oxoacyl-[acyl-carrier protein] + NADPH + H+ (R02767, EC 1.1.1.100). Catalysed by 3-oxoacyl-[acyl-carrier protein] reductase: fabG, CCA_00719.
(3R)-3-Hydroxyacyl-[acyl-carrier protein] <=> trans-2,3-Dehydroacyl-[acyl-carrier protein]. (3R)-3-Hydroxyacyl-[acyl-carrier protein] <=> trans-2,3-Dehydroacyl-[acyl-carrier protein] + H2O (R10208, EC 4.2.1.59). Catalysed by 3-hydroxyacyl-[acyl-carrier-protein] dehydratase: fabZ.
trans-2,3-Dehydroacyl-[acyl-carrier protein] <=> Acyl-[acyl-carrier protein]. Acyl-[acyl-carrier protein] + NAD+ <=> trans-2,3-Dehydroacyl-[acyl-carrier protein] + NADH + H+ (R01403, EC 1.3.1.9). Catalysed by enoyl-[acyl-carrier protein] reductase I: fabI.
trans-2,3-Dehydroacyl-[acyl-carrier protein] <=> Acyl-[acyl-carrier protein]. Acyl-[acyl-carrier protein] + NADP+ <=> trans-2,3-Dehydroacyl-[acyl-carrier protein] + NADPH + H+ (R01404, EC 1.3.1.10). Catalysed by enoyl-[acyl-carrier protein] reductase I: fabI.
Hexadecanoyl-[acp] + Malonyl-[acyl-carrier protein] => 3-Oxostearoyl-[acp]. Hexadecanoyl-[acp] + Malonyl-[acyl-carrier protein] <=> 3-Oxostearoyl-[acp] + Acyl-carrier protein + CO2 (R07762, EC 2.3.1.179). Catalysed by 3-oxoacyl-[acyl-carrier-protein] synthase II: fabF.
3-Oxostearoyl-[acp] <=> (3R)-3-Hydroxyoctadecanoyl-[acyl-carrier protein]. 3-Oxostearoyl-[acp] + NADPH + H+ <=> (3R)-3-Hydroxyoctadecanoyl-[acyl-carrier protein] + NADP+ (R07763, EC 1.1.1.100). Catalysed by 3-oxoacyl-[acyl-carrier protein] reductase: fabG, CCA_00719.
(3R)-3-Hydroxyoctadecanoyl-[acyl-carrier protein] <=> (2E)-Octadecenoyl-[acp]. (3R)-3-Hydroxyoctadecanoyl-[acyl-carrier protein] <=> (2E)-Octadecenoyl-[acp] + H2O (R07764, EC 2.3.1.-, 4.2.1.-). Catalysed by 3-hydroxyacyl-[acyl-carrier-protein] dehydratase: fabZ.
(2E)-Octadecenoyl-[acp] <=> Octadecanoyl-[acyl-carrier protein]. (2E)-Octadecenoyl-[acp] + NADH + H+ <=> Octadecanoyl-[acyl-carrier protein] + NAD+ (R07765, EC 1.3.1.9). Catalysed by enoyl-[acyl-carrier protein] reductase I: fabI.

[Other genes on the map]
acpP (CCA_00487): acyl carrier protein [K02078]

The pathway described above: Fatty acid biosynthesis - Chlamydia caviae
KEGG pathway cca00061
Class: Metabolism > Lipid metabolism

[Modules complete in this genome]
Fatty acid biosynthesis, initiation (M00082)
Fatty acid biosynthesis, elongation (M00083)
